A KEGG organism pathway
Organism: Nitrosotalea devaniterrae (Prokaryotes > Archaea > Nitrososphaerota > Nitrosotalea)
The steps and any description are KEGG's general ones. This genome's genes are matched to them by orthology.

Reactions:
Succinate + Quinone => Fumarate + Hydroquinone. Quinone + Succinate <=> Hydroquinone + Fumarate (R02164, EC 1.3.5.1). Catalysed by succinate dehydrogenase flavoprotein subunit: sdhA (NDEV_1847); succinate dehydrogenase iron-sulfur subunit: sdhB (NDEV_1844); succinate dehydrogenase cytochrome b subunit: sdhC (NDEV_1846); succinate dehydrogenase membrane anchor subunit: sdhD (NDEV_1845).
Ubiquinone + NADH + H+ => Ubiquinol + NAD+. Ubiquinone + NADH + H+ + 4 H+ <=> Ubiquinol + NAD+ + 4 H+ (R11945, EC 7.1.1.2). Catalysed by NADH-quinone oxidoreductase subunit A: nuoA (NDEV_1830); NADH-quinone oxidoreductase subunit B: nuoB (NDEV_1829); NADH-quinone oxidoreductase subunit C: nuoC (NDEV_1828); NADH-quinone oxidoreductase subunit D: nuoD (NDEV_1827); NADH-quinone oxidoreductase subunit H: nuoH (NDEV_1826); NADH-quinone oxidoreductase subunit I: nuoI (NDEV_1825); NADH-quinone oxidoreductase subunit K: nuoK (NDEV_1823); NADH-quinone oxidoreductase subunit L: nuoL (NDEV_1821); NADH-quinone oxidoreductase subunit M: nuoM (NDEV_1822); NADH-quinone oxidoreductase subunit N: nuoN (NDEV_1820).

Other genes on the map:
NDEV_1394: FAD-dependent pyridine nucleotide-disulphide oxidoreductase [K03885; EC 1.6.5.9]
NDEV_2101: FAD-dependent pyridine nucleotide-disulphide oxidoreductase [K03885; EC 1.6.5.9]
ctaB (NDEV_1210): Protoheme IX farnesyltransferase 1 [K02257; EC 2.5.1.141]
ctaB (NDEV_1955): Protoheme IX farnesyltransferase 2 [K02257; EC 2.5.1.141]
coxA (NDEV_0162): heme-copper oxidase subunit I [K02274; EC 7.1.1.9]
coxB (NDEV_0161): putative heme-copper oxidase subunit II [K02275; EC 7.1.1.9]
atpA (NDEV_2004): Archaeal/V-type ATP synthase subunit A [K02117; EC 7.1.2.2, 7.2.2.1]
atpB (NDEV_2003): Archaeal/V-type ATP synthase subunit B [K02118]
atpC (NDEV_2006): Archaeal/V-type ATP synthase subunit C [K02119]
atpD (NDEV_2002): Archaeal/V-type ATP synthase subunit D [K02120]
atpE (NDEV_2007): Archaeal/V-type ATP synthase subunit E [K02121]
atpH (NDEV_2000): Archaeal/V-type ATP synthase subunit H [K02107]
atpI (NDEV_1999): Archaeal/V-type ATP synthase subunit I [K02123]
atpK (NDEV_2008): Archaeal/V-type ATP synthase subunit K [K02124]
ppa (NDEV_1167): Inorganic pyrophosphatase [K01507; EC 3.6.1.1]

This pathway is Oxidative phosphorylation - Nitrosotalea devaniterrae.
KEGG pathway ndv00190
Class: Metabolism > Energy metabolism

Modules complete in this genome:
Succinate dehydrogenase, prokaryotes (M00149)
